Shoc1
Organism: Mus musculus (translated from human by orthology)
Identifier: A2ALV5
Protein name: Protein shortage in chiasmata 1 ortholog

Regulation collected from pathway and interaction resources:
Ar (Androgen receptor) regulates transcription of Shoc1 [HTRIdb; PMID 20610535]